Inositol phosphate metabolism in Ogataea polymorpha (part 1 of 2)
Subsystem of HOMOLOGY (hanpo-GEM), a genome-scale metabolic model of Ogataea polymorpha. It holds 154 reactions and 11 genes.

1. myo-inositol-1-phosphate synthase (r_0758), EC 5.5.1.4
   D-glucose 6-phosphate → 1D-myo-inositol 1-phosphate  (cytoplasm)
   Genes: Hanpo2_51202
   Note: Included by getModelFromHomology

2. triose-phosphate isomerase (r_1054), EC 5.3.1.1
   dihydroxyacetone phosphate ⇌ glyceraldehyde 3-phosphate  (cytoplasm)
   Genes: Hanpo2_44849
   Note: Included by getModelFromHomology

3. phosphatidylinositol 4-kinase (1-16:0, 2-16:1), vacuolar membrane (r_2828), EC 2.7.1.67
   1-phosphatidyl-1D-myo-inositol (1-16:0, 2-16:1) + ATP → H+ + ADP + 1-phosphatidyl-1D-myo-inositol 4-phosphate (1-16:0, 2-16:1)  (vacuolar membrane)
   Genes: Hanpo2_13110
   Note: Included by getModelFromHomology

4. phosphatidylinositol 4-kinase (1-16:1, 2-16:1), vacuolar membrane (r_2829), EC 2.7.1.67
   ATP + 1-phosphatidyl-1D-myo-inositol (1-16:1, 2-16:1) → H+ + ADP + 1-phosphatidyl-1D-myo-inositol 4-phosphate (1-16:1, 2-16:1)  (vacuolar membrane)
   Genes: Hanpo2_13110
   Note: Included by getModelFromHomology

5. phosphatidylinositol 4-kinase (1-18:0, 2-16:1), vacuolar membrane (r_2830), EC 2.7.1.67
   ATP + 1-phosphatidyl-1D-myo-inositol (1-18:0, 2-16:1) → H+ + ADP + 1-phosphatidyl-1D-myo-inositol 4-phosphate (1-18:0, 2-16:1)  (vacuolar membrane)
   Genes: Hanpo2_13110
   Note: Included by getModelFromHomology

6. phosphatidylinositol 4-kinase (1-18:1, 2-16:1), vacuolar membrane (r_2831), EC 2.7.1.67
   ATP + 1-phosphatidyl-1D-myo-inositol (1-18:1, 2-16:1) → H+ + ADP + 1-phosphatidyl-1D-myo-inositol 4-phosphate (1-18:1, 2-16:1)  (vacuolar membrane)
   Genes: Hanpo2_13110
   Note: Included by getModelFromHomology

7. phosphatidylinositol 4-kinase (1-16:0, 2-18:1), vacuolar membrane (r_2832), EC 2.7.1.67
   ATP + 1-phosphatidyl-1D-myo-inositol (1-16:0, 2-18:1) → H+ + ADP + 1-phosphatidyl-1D-myo-inositol 4-phosphate (1-16:0, 2-18:1)  (vacuolar membrane)
   Genes: Hanpo2_13110
   Note: Included by getModelFromHomology

8. phosphatidylinositol 4-kinase (1-16:1, 2-18:1), vacuolar membrane (r_2833), EC 2.7.1.67
   ATP + 1-phosphatidyl-1D-myo-inositol (1-16:1, 2-18:1) → H+ + ADP + 1-phosphatidyl-1D-myo-inositol 4-phosphate (1-16:1, 2-18:1)  (vacuolar membrane)
   Genes: Hanpo2_13110
   Note: Included by getModelFromHomology

9. phosphatidylinositol 4-kinase (1-18:0, 2-18:1), vacuolar membrane (r_2834), EC 2.7.1.67
   ATP + 1-phosphatidyl-1D-myo-inositol (1-18:0, 2-18:1) → H+ + ADP + 1-phosphatidyl-1D-myo-inositol 4-phosphate (1-18:0, 2-18:1)  (vacuolar membrane)
   Genes: Hanpo2_13110
   Note: Included by getModelFromHomology

10. phosphatidylinositol 4-kinase (1-18:1, 2-18:1), vacuolar membrane (r_2835), EC 2.7.1.67
   ATP + 1-phosphatidyl-1D-myo-inositol (1-18:1, 2-18:1) → H+ + ADP + 1-phosphatidyl-1D-myo-inositol 4-phosphate (1-18:1, 2-18:1)  (vacuolar membrane)
   Genes: Hanpo2_13110
   Note: Included by getModelFromHomology

11. phosphatidylinositol 4-kinase (1-16:0, 2-16:1), nucleus (r_2844), EC 2.7.1.67
   ATP + 1-phosphatidyl-1D-myo-inositol (1-16:0, 2-16:1) → ADP + H+ + 1-phosphatidyl-1D-myo-inositol 4-phosphate (1-16:0, 2-16:1)  (nucleus)
   Genes: Hanpo2_15090
   Note: Included by getModelFromHomology

12. PI 4-P 5-kinase (1-16:0, 2-16:1), nucleus (r_2860), EC 2.7.1.68
   ATP + 1-phosphatidyl-1D-myo-inositol 4-phosphate (1-16:0, 2-16:1) → ADP + H+ + 1-phosphatidyl-1D-myo-inositol 4,5-bisphosphate (1-16:0, 2-16:1)  (nucleus)
   Genes: Hanpo2_45305
   Note: Included by getModelFromHomology

13. phosphatidylinositol 4-kinase (1-16:1, 2-16:1), nucleus (r_2845), EC 2.7.1.67
   ATP + 1-phosphatidyl-1D-myo-inositol (1-16:1, 2-16:1) → ADP + H+ + 1-phosphatidyl-1D-myo-inositol 4-phosphate (1-16:1, 2-16:1)  (nucleus)
   Genes: Hanpo2_15090
   Note: Included by getModelFromHomology

14. PI 4-P 5-kinase (1-16:1, 2-16:1), nucleus (r_2861), EC 2.7.1.68
   ATP + 1-phosphatidyl-1D-myo-inositol 4-phosphate (1-16:1, 2-16:1) → ADP + H+ + 1-phosphatidyl-1D-myo-inositol 4,5-bisphosphate (1-16:1, 2-16:1)  (nucleus)
   Genes: Hanpo2_45305
   Note: Included by getModelFromHomology

15. phosphatidylinositol 4-kinase (1-18:0, 2-16:1), nucleus (r_2846), EC 2.7.1.67
   ATP + 1-phosphatidyl-1D-myo-inositol (1-18:0, 2-16:1) → ADP + H+ + 1-phosphatidyl-1D-myo-inositol 4-phosphate (1-18:0, 2-16:1)  (nucleus)
   Genes: Hanpo2_15090
   Note: Included by getModelFromHomology

16. PI 4-P 5-kinase (1-18:0, 2-16:1), nucleus (r_2862), EC 2.7.1.68
   ATP + 1-phosphatidyl-1D-myo-inositol 4-phosphate (1-18:0, 2-16:1) → ADP + H+ + 1-phosphatidyl-1D-myo-inositol 4,5-bisphosphate (1-18:0, 2-16:1)  (nucleus)
   Genes: Hanpo2_45305
   Note: Included by getModelFromHomology

17. phosphatidylinositol 4-kinase (1-18:1, 2-16:1), nucleus (r_2847), EC 2.7.1.67
   ATP + 1-phosphatidyl-1D-myo-inositol (1-18:1, 2-16:1) → ADP + H+ + 1-phosphatidyl-1D-myo-inositol 4-phosphate (1-18:1, 2-16:1)  (nucleus)
   Genes: Hanpo2_15090
   Note: Included by getModelFromHomology

18. PI 4-P 5-kinase (1-18:1, 2-16:1), nucleus (r_2863), EC 2.7.1.68
   ATP + 1-phosphatidyl-1D-myo-inositol 4-phosphate (1-18:1, 2-16:1) → ADP + H+ + 1-phosphatidyl-1D-myo-inositol 4,5-bisphosphate (1-18:1, 2-16:1)  (nucleus)
   Genes: Hanpo2_45305
   Note: Included by getModelFromHomology

19. phosphatidylinositol 4-kinase (1-16:0, 2-18:1), nucleus (r_2848), EC 2.7.1.67
   ATP + 1-phosphatidyl-1D-myo-inositol (1-16:0, 2-18:1) → ADP + H+ + 1-phosphatidyl-1D-myo-inositol 4-phosphate (1-16:0, 2-18:1)  (nucleus)
   Genes: Hanpo2_15090
   Note: Included by getModelFromHomology

20. PI 4-P 5-kinase (1-16:0, 2-18:1), nucleus (r_2864), EC 2.7.1.68
   ATP + 1-phosphatidyl-1D-myo-inositol 4-phosphate (1-16:0, 2-18:1) → ADP + H+ + 1-phosphatidyl-1D-myo-inositol 4,5-bisphosphate (1-16:0, 2-18:1)  (nucleus)
   Genes: Hanpo2_45305
   Note: Included by getModelFromHomology

21. phosphatidylinositol 4-kinase (1-16:1, 2-18:1), nucleus (r_2849), EC 2.7.1.67
   ATP + 1-phosphatidyl-1D-myo-inositol (1-16:1, 2-18:1) → ADP + H+ + 1-phosphatidyl-1D-myo-inositol 4-phosphate (1-16:1, 2-18:1)  (nucleus)
   Genes: Hanpo2_15090
   Note: Included by getModelFromHomology

22. PI 4-P 5-kinase (1-16:1, 2-18:1), nucleus (r_2865), EC 2.7.1.68
   ATP + 1-phosphatidyl-1D-myo-inositol 4-phosphate (1-16:1, 2-18:1) → ADP + H+ + 1-phosphatidyl-1D-myo-inositol 4,5-bisphosphate (1-16:1, 2-18:1)  (nucleus)
   Genes: Hanpo2_45305
   Note: Included by getModelFromHomology

23. phosphatidylinositol 4-kinase (1-18:0, 2-18:1), nucleus (r_2850), EC 2.7.1.67
   ATP + 1-phosphatidyl-1D-myo-inositol (1-18:0, 2-18:1) → ADP + H+ + 1-phosphatidyl-1D-myo-inositol 4-phosphate (1-18:0, 2-18:1)  (nucleus)
   Genes: Hanpo2_15090
   Note: Included by getModelFromHomology

24. PI 4-P 5-kinase (1-18:0, 2-18:1), nucleus (r_2866), EC 2.7.1.68
   ATP + 1-phosphatidyl-1D-myo-inositol 4-phosphate (1-18:0, 2-18:1) → ADP + H+ + 1-phosphatidyl-1D-myo-inositol 4,5-bisphosphate (1-18:0, 2-18:1)  (nucleus)
   Genes: Hanpo2_45305
   Note: Included by getModelFromHomology

25. phosphatidylinositol 4-kinase (1-18:1, 2-18:1), nucleus (r_2851), EC 2.7.1.67
   ATP + 1-phosphatidyl-1D-myo-inositol (1-18:1, 2-18:1) → ADP + H+ + 1-phosphatidyl-1D-myo-inositol 4-phosphate (1-18:1, 2-18:1)  (nucleus)
   Genes: Hanpo2_15090
   Note: Included by getModelFromHomology

26. PI 4-P 5-kinase (1-18:1, 2-18:1), nucleus (r_2867), EC 2.7.1.68
   ATP + 1-phosphatidyl-1D-myo-inositol 4-phosphate (1-18:1, 2-18:1) → ADP + H+ + 1-phosphatidyl-1D-myo-inositol 4,5-bisphosphate (1-18:1, 2-18:1)  (nucleus)
   Genes: Hanpo2_45305
   Note: Included by getModelFromHomology

27. PI 3-P 5-kinase (1-16:0, 2-16:1), vacuolar membrane (r_2876), EC 2.7.1.150
   ATP + 1-phosphatidyl-1D-myo-inositol 3-phosphate (1-16:0, 2-16:1) → H+ + ADP + 1-phosphatidyl-1D-myo-inositol 3,5-bisphosphate (1-16:0, 2-16:1)  (vacuolar membrane)
   Genes: Hanpo2_14446
   Note: Included by getModelFromHomology

28. PI 3-P 5-kinase (1-16:1, 2-16:1), vacuolar membrane (r_2877), EC 2.7.1.150
   ATP + 1-phosphatidyl-1D-myo-inositol 3-phosphate (1-16:1, 2-16:1) → H+ + ADP + 1-phosphatidyl-1D-myo-inositol 3,5-bisphosphate (1-16:1, 2-16:1)  (vacuolar membrane)
   Genes: Hanpo2_14446
   Note: Included by getModelFromHomology

29. PI 3-P 5-kinase (1-18:0, 2-16:1), vacuolar membrane (r_2878), EC 2.7.1.150
   ATP + 1-phosphatidyl-1D-myo-inositol 3-phosphate (1-18:0, 2-16:1) → H+ + ADP + 1-phosphatidyl-1D-myo-inositol 3,5-bisphosphate (1-18:0, 2-16:1)  (vacuolar membrane)
   Genes: Hanpo2_14446
   Note: Included by getModelFromHomology

30. PI 3-P 5-kinase (1-18:1, 2-16:1), vacuolar membrane (r_2879), EC 2.7.1.150
   ATP + 1-phosphatidyl-1D-myo-inositol 3-phosphate (1-18:1, 2-16:1) → H+ + ADP + 1-phosphatidyl-1D-myo-inositol 3,5-bisphosphate (1-18:1, 2-16:1)  (vacuolar membrane)
   Genes: Hanpo2_14446
   Note: Included by getModelFromHomology

31. PI 3-P 5-kinase (1-16:0, 2-18:1), vacuolar membrane (r_2880), EC 2.7.1.150
   ATP + 1-phosphatidyl-1D-myo-inositol 3-phosphate (1-16:0, 2-18:1) → H+ + ADP + 1-phosphatidyl-1D-myo-inositol 3,5-bisphosphate (1-16:0, 2-18:1)  (vacuolar membrane)
   Genes: Hanpo2_14446
   Note: Included by getModelFromHomology

32. PI 3-P 5-kinase (1-16:1, 2-18:1), vacuolar membrane (r_2881), EC 2.7.1.150
   ATP + 1-phosphatidyl-1D-myo-inositol 3-phosphate (1-16:1, 2-18:1) → H+ + ADP + 1-phosphatidyl-1D-myo-inositol 3,5-bisphosphate (1-16:1, 2-18:1)  (vacuolar membrane)
   Genes: Hanpo2_14446
   Note: Included by getModelFromHomology

33. PI 3-P 5-kinase (1-18:0, 2-18:1), vacuolar membrane (r_2882), EC 2.7.1.150
   ATP + 1-phosphatidyl-1D-myo-inositol 3-phosphate (1-18:0, 2-18:1) → H+ + ADP + 1-phosphatidyl-1D-myo-inositol 3,5-bisphosphate (1-18:0, 2-18:1)  (vacuolar membrane)
   Genes: Hanpo2_14446
   Note: Included by getModelFromHomology

34. PI 3-P 5-kinase (1-18:1, 2-18:1), vacuolar membrane (r_2883), EC 2.7.1.150
   ATP + 1-phosphatidyl-1D-myo-inositol 3-phosphate (1-18:1, 2-18:1) → H+ + ADP + 1-phosphatidyl-1D-myo-inositol 3,5-bisphosphate (1-18:1, 2-18:1)  (vacuolar membrane)
   Genes: Hanpo2_14446
   Note: Included by getModelFromHomology

35. PI 3-P phosphatase (1-16:0, 2-16:1), ER membrane (r_3128), EC 3.1.3.-
   H2O + 1-phosphatidyl-1D-myo-inositol 3-phosphate (1-16:0, 2-16:1) → phosphate + 1-phosphatidyl-1D-myo-inositol (1-16:0, 2-16:1)  (endoplasmic reticulum membrane)
   Genes: Hanpo2_82309
   Note: Included by getModelFromHomology

36. PI 3-P phosphatase (1-16:1, 2-16:1), ER membrane (r_3129), EC 3.1.3.-
   H2O + 1-phosphatidyl-1D-myo-inositol 3-phosphate (1-16:1, 2-16:1) → phosphate + 1-phosphatidyl-1D-myo-inositol (1-16:1, 2-16:1)  (endoplasmic reticulum membrane)
   Genes: Hanpo2_82309
   Note: Included by getModelFromHomology

37. PI 3-P phosphatase (1-18:0, 2-16:1), ER membrane (r_3130), EC 3.1.3.-
   H2O + 1-phosphatidyl-1D-myo-inositol 3-phosphate (1-18:0, 2-16:1) → phosphate + 1-phosphatidyl-1D-myo-inositol (1-18:0, 2-16:1)  (endoplasmic reticulum membrane)
   Genes: Hanpo2_82309
   Note: Included by getModelFromHomology

38. PI 3-P phosphatase (1-18:1, 2-16:1), ER membrane (r_3131), EC 3.1.3.-
   H2O + 1-phosphatidyl-1D-myo-inositol 3-phosphate (1-18:1, 2-16:1) → phosphate + 1-phosphatidyl-1D-myo-inositol (1-18:1, 2-16:1)  (endoplasmic reticulum membrane)
   Genes: Hanpo2_82309
   Note: Included by getModelFromHomology

39. PI 3-P phosphatase (1-16:0, 2-18:1), ER membrane (r_3132), EC 3.1.3.-
   H2O + 1-phosphatidyl-1D-myo-inositol 3-phosphate (1-16:0, 2-18:1) → phosphate + 1-phosphatidyl-1D-myo-inositol (1-16:0, 2-18:1)  (endoplasmic reticulum membrane)
   Genes: Hanpo2_82309
   Note: Included by getModelFromHomology

40. PI 3-P phosphatase (1-16:1, 2-18:1), ER membrane (r_3133), EC 3.1.3.-
   H2O + 1-phosphatidyl-1D-myo-inositol 3-phosphate (1-16:1, 2-18:1) → phosphate + 1-phosphatidyl-1D-myo-inositol (1-16:1, 2-18:1)  (endoplasmic reticulum membrane)
   Genes: Hanpo2_82309
   Note: Included by getModelFromHomology

41. PI 3-P phosphatase (1-18:0, 2-18:1), ER membrane (r_3134), EC 3.1.3.-
   H2O + 1-phosphatidyl-1D-myo-inositol 3-phosphate (1-18:0, 2-18:1) → phosphate + 1-phosphatidyl-1D-myo-inositol (1-18:0, 2-18:1)  (endoplasmic reticulum membrane)
   Genes: Hanpo2_82309
   Note: Included by getModelFromHomology

42. PI 3-P phosphatase (1-18:1, 2-18:1), ER membrane (r_3135), EC 3.1.3.-
   H2O + 1-phosphatidyl-1D-myo-inositol 3-phosphate (1-18:1, 2-18:1) → phosphate + 1-phosphatidyl-1D-myo-inositol (1-18:1, 2-18:1)  (endoplasmic reticulum membrane)
   Genes: Hanpo2_82309
   Note: Included by getModelFromHomology

43. PI 3-P phosphatase (1-16:0, 2-16:1), Golgi membrane (r_3136), EC 3.1.3.-
   H2O + 1-phosphatidyl-1D-myo-inositol 3-phosphate (1-16:0, 2-16:1) → phosphate + 1-phosphatidyl-1D-myo-inositol (1-16:0, 2-16:1)  (Golgi membrane)
   Genes: Hanpo2_82309
   Note: Included by getModelFromHomology

44. phosphatidylinositol 4-kinase (1-16:0, 2-16:1), Golgi membrane (r_2836), EC 2.7.1.67
   1-phosphatidyl-1D-myo-inositol (1-16:0, 2-16:1) + ATP → 1-phosphatidyl-1D-myo-inositol 4-phosphate (1-16:0, 2-16:1) + H+ + ADP  (Golgi membrane)
   Note: Included by getModelFromHomology Closed in the default model.

45. PI 4-P phosphatase (1-16:0, 2-16:1), Golgi membrane (r_3168), EC 3.1.3.-
   H2O + 1-phosphatidyl-1D-myo-inositol 4-phosphate (1-16:0, 2-16:1) → phosphate + 1-phosphatidyl-1D-myo-inositol (1-16:0, 2-16:1)  (Golgi membrane)
   Genes: Hanpo2_82309
   Note: Included by getModelFromHomology

46. PI 3-P phosphatase (1-16:1, 2-16:1), Golgi membrane (r_3137), EC 3.1.3.-
   H2O + 1-phosphatidyl-1D-myo-inositol 3-phosphate (1-16:1, 2-16:1) → phosphate + 1-phosphatidyl-1D-myo-inositol (1-16:1, 2-16:1)  (Golgi membrane)
   Genes: Hanpo2_82309
   Note: Included by getModelFromHomology

47. phosphatidylinositol 4-kinase (1-16:1, 2-16:1), Golgi membrane (r_2837), EC 2.7.1.67
   1-phosphatidyl-1D-myo-inositol (1-16:1, 2-16:1) + ATP → 1-phosphatidyl-1D-myo-inositol 4-phosphate (1-16:1, 2-16:1) + H+ + ADP  (Golgi membrane)
   Note: Included by getModelFromHomology Closed in the default model.

48. PI 4-P phosphatase (1-16:1, 2-16:1), Golgi membrane (r_3169), EC 3.1.3.-
   H2O + 1-phosphatidyl-1D-myo-inositol 4-phosphate (1-16:1, 2-16:1) → phosphate + 1-phosphatidyl-1D-myo-inositol (1-16:1, 2-16:1)  (Golgi membrane)
   Genes: Hanpo2_82309
   Note: Included by getModelFromHomology

49. PI 3-P phosphatase (1-18:0, 2-16:1), Golgi membrane (r_3138), EC 3.1.3.-
   H2O + 1-phosphatidyl-1D-myo-inositol 3-phosphate (1-18:0, 2-16:1) → phosphate + 1-phosphatidyl-1D-myo-inositol (1-18:0, 2-16:1)  (Golgi membrane)
   Genes: Hanpo2_82309
   Note: Included by getModelFromHomology

50. phosphatidylinositol 4-kinase (1-18:0, 2-16:1), Golgi membrane (r_2838), EC 2.7.1.67
   1-phosphatidyl-1D-myo-inositol (1-18:0, 2-16:1) + ATP → 1-phosphatidyl-1D-myo-inositol 4-phosphate (1-18:0, 2-16:1) + H+ + ADP  (Golgi membrane)
   Note: Included by getModelFromHomology Closed in the default model.

51. PI 4-P phosphatase (1-18:0, 2-16:1), Golgi membrane (r_3170), EC 3.1.3.-
   H2O + 1-phosphatidyl-1D-myo-inositol 4-phosphate (1-18:0, 2-16:1) → phosphate + 1-phosphatidyl-1D-myo-inositol (1-18:0, 2-16:1)  (Golgi membrane)
   Genes: Hanpo2_82309
   Note: Included by getModelFromHomology

52. PI 3-P phosphatase (1-18:1, 2-16:1), Golgi membrane (r_3139), EC 3.1.3.-
   H2O + 1-phosphatidyl-1D-myo-inositol 3-phosphate (1-18:1, 2-16:1) → phosphate + 1-phosphatidyl-1D-myo-inositol (1-18:1, 2-16:1)  (Golgi membrane)
   Genes: Hanpo2_82309
   Note: Included by getModelFromHomology

53. phosphatidylinositol 4-kinase (1-18:1, 2-16:1), Golgi membrane (r_2839), EC 2.7.1.67
   1-phosphatidyl-1D-myo-inositol (1-18:1, 2-16:1) + ATP → 1-phosphatidyl-1D-myo-inositol 4-phosphate (1-18:1, 2-16:1) + H+ + ADP  (Golgi membrane)
   Note: Included by getModelFromHomology Closed in the default model.

54. PI 4-P phosphatase (1-18:1, 2-16:1), Golgi membrane (r_3171), EC 3.1.3.-
   H2O + 1-phosphatidyl-1D-myo-inositol 4-phosphate (1-18:1, 2-16:1) → phosphate + 1-phosphatidyl-1D-myo-inositol (1-18:1, 2-16:1)  (Golgi membrane)
   Genes: Hanpo2_82309
   Note: Included by getModelFromHomology

55. PI 3-P phosphatase (1-16:0, 2-18:1), Golgi membrane (r_3140), EC 3.1.3.-
   H2O + 1-phosphatidyl-1D-myo-inositol 3-phosphate (1-16:0, 2-18:1) → phosphate + 1-phosphatidyl-1D-myo-inositol (1-16:0, 2-18:1)  (Golgi membrane)
   Genes: Hanpo2_82309
   Note: Included by getModelFromHomology

56. phosphatidylinositol 4-kinase (1-16:0, 2-18:1), Golgi membrane (r_2840), EC 2.7.1.67
   1-phosphatidyl-1D-myo-inositol (1-16:0, 2-18:1) + ATP → 1-phosphatidyl-1D-myo-inositol 4-phosphate (1-16:0, 2-18:1) + H+ + ADP  (Golgi membrane)
   Note: Included by getModelFromHomology Closed in the default model.

57. PI 4-P phosphatase (1-16:0, 2-18:1), Golgi membrane (r_3172), EC 3.1.3.-
   H2O + 1-phosphatidyl-1D-myo-inositol 4-phosphate (1-16:0, 2-18:1) → phosphate + 1-phosphatidyl-1D-myo-inositol (1-16:0, 2-18:1)  (Golgi membrane)
   Genes: Hanpo2_82309
   Note: Included by getModelFromHomology

58. PI 3-P phosphatase (1-16:1, 2-18:1), Golgi membrane (r_3141), EC 3.1.3.-
   H2O + 1-phosphatidyl-1D-myo-inositol 3-phosphate (1-16:1, 2-18:1) → phosphate + 1-phosphatidyl-1D-myo-inositol (1-16:1, 2-18:1)  (Golgi membrane)
   Genes: Hanpo2_82309
   Note: Included by getModelFromHomology

59. phosphatidylinositol 4-kinase (1-16:1, 2-18:1), Golgi membrane (r_2841), EC 2.7.1.67
   1-phosphatidyl-1D-myo-inositol (1-16:1, 2-18:1) + ATP → 1-phosphatidyl-1D-myo-inositol 4-phosphate (1-16:1, 2-18:1) + H+ + ADP  (Golgi membrane)
   Note: Included by getModelFromHomology Closed in the default model.

60. PI 4-P phosphatase (1-16:1, 2-18:1), Golgi membrane (r_3173), EC 3.1.3.-
   H2O + 1-phosphatidyl-1D-myo-inositol 4-phosphate (1-16:1, 2-18:1) → phosphate + 1-phosphatidyl-1D-myo-inositol (1-16:1, 2-18:1)  (Golgi membrane)
   Genes: Hanpo2_82309
   Note: Included by getModelFromHomology

61. PI 3-P phosphatase (1-18:0, 2-18:1), Golgi membrane (r_3142), EC 3.1.3.-
   H2O + 1-phosphatidyl-1D-myo-inositol 3-phosphate (1-18:0, 2-18:1) → phosphate + 1-phosphatidyl-1D-myo-inositol (1-18:0, 2-18:1)  (Golgi membrane)
   Genes: Hanpo2_82309
   Note: Included by getModelFromHomology

62. phosphatidylinositol 4-kinase (1-18:0, 2-18:1), Golgi membrane (r_2842), EC 2.7.1.67
   1-phosphatidyl-1D-myo-inositol (1-18:0, 2-18:1) + ATP → 1-phosphatidyl-1D-myo-inositol 4-phosphate (1-18:0, 2-18:1) + H+ + ADP  (Golgi membrane)
   Note: Included by getModelFromHomology Closed in the default model.

63. PI 4-P phosphatase (1-18:0, 2-18:1), Golgi membrane (r_3174), EC 3.1.3.-
   H2O + 1-phosphatidyl-1D-myo-inositol 4-phosphate (1-18:0, 2-18:1) → phosphate + 1-phosphatidyl-1D-myo-inositol (1-18:0, 2-18:1)  (Golgi membrane)
   Genes: Hanpo2_82309
   Note: Included by getModelFromHomology

64. PI 3-P phosphatase (1-18:1, 2-18:1), Golgi membrane (r_3143), EC 3.1.3.-
   H2O + 1-phosphatidyl-1D-myo-inositol 3-phosphate (1-18:1, 2-18:1) → phosphate + 1-phosphatidyl-1D-myo-inositol (1-18:1, 2-18:1)  (Golgi membrane)
   Genes: Hanpo2_82309
   Note: Included by getModelFromHomology

65. phosphatidylinositol 4-kinase (1-18:1, 2-18:1), Golgi membrane (r_2843), EC 2.7.1.67
   1-phosphatidyl-1D-myo-inositol (1-18:1, 2-18:1) + ATP → 1-phosphatidyl-1D-myo-inositol 4-phosphate (1-18:1, 2-18:1) + H+ + ADP  (Golgi membrane)
   Note: Included by getModelFromHomology Closed in the default model.

66. PI 4-P phosphatase (1-18:1, 2-18:1), Golgi membrane (r_3175), EC 3.1.3.-
   H2O + 1-phosphatidyl-1D-myo-inositol 4-phosphate (1-18:1, 2-18:1) → phosphate + 1-phosphatidyl-1D-myo-inositol (1-18:1, 2-18:1)  (Golgi membrane)
   Genes: Hanpo2_82309
   Note: Included by getModelFromHomology

67. PI 4-P phosphatase (1-16:0, 2-16:1), ER membrane (r_3160), EC 3.1.3.-
   H2O + 1-phosphatidyl-1D-myo-inositol 4-phosphate (1-16:0, 2-16:1) → phosphate + 1-phosphatidyl-1D-myo-inositol (1-16:0, 2-16:1)  (endoplasmic reticulum membrane)
   Genes: Hanpo2_82309
   Note: Included by getModelFromHomology

68. PI 4-P phosphatase (1-16:1, 2-16:1), ER membrane (r_3161), EC 3.1.3.-
   H2O + 1-phosphatidyl-1D-myo-inositol 4-phosphate (1-16:1, 2-16:1) → phosphate + 1-phosphatidyl-1D-myo-inositol (1-16:1, 2-16:1)  (endoplasmic reticulum membrane)
   Genes: Hanpo2_82309
   Note: Included by getModelFromHomology

69. PI 4-P phosphatase (1-18:0, 2-16:1), ER membrane (r_3162), EC 3.1.3.-
   H2O + 1-phosphatidyl-1D-myo-inositol 4-phosphate (1-18:0, 2-16:1) → phosphate + 1-phosphatidyl-1D-myo-inositol (1-18:0, 2-16:1)  (endoplasmic reticulum membrane)
   Genes: Hanpo2_82309
   Note: Included by getModelFromHomology

70. PI 4-P phosphatase (1-18:1, 2-16:1), ER membrane (r_3163), EC 3.1.3.-
   H2O + 1-phosphatidyl-1D-myo-inositol 4-phosphate (1-18:1, 2-16:1) → phosphate + 1-phosphatidyl-1D-myo-inositol (1-18:1, 2-16:1)  (endoplasmic reticulum membrane)
   Genes: Hanpo2_82309
   Note: Included by getModelFromHomology

71. PI 4-P phosphatase (1-16:0, 2-18:1), ER membrane (r_3164), EC 3.1.3.-
   H2O + 1-phosphatidyl-1D-myo-inositol 4-phosphate (1-16:0, 2-18:1) → phosphate + 1-phosphatidyl-1D-myo-inositol (1-16:0, 2-18:1)  (endoplasmic reticulum membrane)
   Genes: Hanpo2_82309
   Note: Included by getModelFromHomology

72. PI 4-P phosphatase (1-16:1, 2-18:1), ER membrane (r_3165), EC 3.1.3.-
   H2O + 1-phosphatidyl-1D-myo-inositol 4-phosphate (1-16:1, 2-18:1) → phosphate + 1-phosphatidyl-1D-myo-inositol (1-16:1, 2-18:1)  (endoplasmic reticulum membrane)
   Genes: Hanpo2_82309
   Note: Included by getModelFromHomology

73. PI 4-P phosphatase (1-18:0, 2-18:1), ER membrane (r_3166), EC 3.1.3.-
   H2O + 1-phosphatidyl-1D-myo-inositol 4-phosphate (1-18:0, 2-18:1) → phosphate + 1-phosphatidyl-1D-myo-inositol (1-18:0, 2-18:1)  (endoplasmic reticulum membrane)
   Genes: Hanpo2_82309
   Note: Included by getModelFromHomology

74. PI 4-P phosphatase (1-18:1, 2-18:1), ER membrane (r_3167), EC 3.1.3.-
   H2O + 1-phosphatidyl-1D-myo-inositol 4-phosphate (1-18:1, 2-18:1) → phosphate + 1-phosphatidyl-1D-myo-inositol (1-18:1, 2-18:1)  (endoplasmic reticulum membrane)
   Genes: Hanpo2_82309
   Note: Included by getModelFromHomology

75. PI 3,5-P2 phosphatase (1-16:0, 2-16:1), cell envelope (r_3176), EC 3.1.3.-, 3.1.3.36
   H2O + 1-phosphatidyl-1D-myo-inositol 3,5-bisphosphate (1-16:0, 2-16:1) → 1-phosphatidyl-1D-myo-inositol 3-phosphate (1-16:0, 2-16:1) + phosphate  (cell envelope)
   Genes: Hanpo2_92152 or Hanpo2_92152
   Note: Included by getModelFromHomology

76. PI 3-P phosphatase (1-16:0, 2-16:1), cell envelope (r_3112), EC 3.1.3.-, 3.1.3.36
   H2O + 1-phosphatidyl-1D-myo-inositol 3-phosphate (1-16:0, 2-16:1) → 1-phosphatidyl-1D-myo-inositol (1-16:0, 2-16:1) + phosphate  (cell envelope)
   Genes: Hanpo2_92152 or Hanpo2_92152
   Note: Included by getModelFromHomology

77. phosphatidylinositol 4-kinase (1-16:0, 2-16:1), cell envelope (r_2820), EC 2.7.1.67
   ATP + 1-phosphatidyl-1D-myo-inositol (1-16:0, 2-16:1) → H+ + ADP + 1-phosphatidyl-1D-myo-inositol 4-phosphate (1-16:0, 2-16:1)  (cell envelope)
   Genes: Hanpo2_13110 or Hanpo2_17481
   Note: Included by getModelFromHomology

78. PI 4-P 5-kinase (1-16:0, 2-16:1), cell envelope (r_2868), EC 2.7.1.68
   ATP + 1-phosphatidyl-1D-myo-inositol 4-phosphate (1-16:0, 2-16:1) → H+ + ADP + 1-phosphatidyl-1D-myo-inositol 4,5-bisphosphate (1-16:0, 2-16:1)  (cell envelope)
   Genes: Hanpo2_45305
   Note: Included by getModelFromHomology

79. PI 4,5-P2 phosphatase (1-16:0, 2-16:1), cell envelope (r_3192), EC 3.1.3.-, 3.1.3.36
   1-phosphatidyl-1D-myo-inositol 4,5-bisphosphate (1-16:0, 2-16:1) + H2O → 1-phosphatidyl-1D-myo-inositol 4-phosphate (1-16:0, 2-16:1) + phosphate  (cell envelope)
   Genes: Hanpo2_17384 or Hanpo2_92152 or Hanpo2_92152
   Note: Included by getModelFromHomology

80. PI 4-P phosphatase (1-16:0, 2-16:1), cell envelope (r_3144), EC 3.1.3.-, 3.1.3.36
   1-phosphatidyl-1D-myo-inositol 4-phosphate (1-16:0, 2-16:1) + H2O → 1-phosphatidyl-1D-myo-inositol (1-16:0, 2-16:1) + phosphate  (cell envelope)
   Genes: Hanpo2_92152 or Hanpo2_92152
   Note: Included by getModelFromHomology

81. PI 3,5-P2 phosphatase (1-16:1, 2-16:1), cell envelope (r_3177), EC 3.1.3.-, 3.1.3.36
   H2O + 1-phosphatidyl-1D-myo-inositol 3,5-bisphosphate (1-16:1, 2-16:1) → phosphate + 1-phosphatidyl-1D-myo-inositol 3-phosphate (1-16:1, 2-16:1)  (cell envelope)
   Genes: Hanpo2_92152 or Hanpo2_92152
   Note: Included by getModelFromHomology